Pathway: Phenylalanine, tyrosine and tryptophan biosynthesis - Pseudescherichia vulneris
KEGG pathway pvj00400
Organism: Pseudescherichia vulneris (Prokaryotes > Bacteria > Enterobacteria > Pseudescherichia)
The steps and any description are KEGG's general ones. This genome's genes are matched to them by orthology.
Only part of this genome's gene assignments is listed here.
Class: Metabolism > Amino acid metabolism

[Shikimate pathway, phosphoenolpyruvate + erythrose-4P => chorismate (module M00022, complete in this genome)]
Step 1: Phosphoenolpyruvate + D-Erythrose 4-phosphate => 2-Dehydro-3-deoxy-D-arabino-heptonate 7-phosphate. Phosphoenolpyruvate + D-Erythrose 4-phosphate + H2O <=> 2-Dehydro-3-deoxy-D-arabino-heptonate 7-phosphate + Orthophosphate (R01826, EC 2.5.1.54). Catalysed by 3-deoxy-7-phosphoheptulonate synthase: aroH (LMA04_03580), aroG (LMA04_05920), aroF (LMA04_17225).
Step 2: 2-Dehydro-3-deoxy-D-arabino-heptonate 7-phosphate => 3-Dehydroquinate. 2-Dehydro-3-deoxy-D-arabino-heptonate 7-phosphate <=> 3-Dehydroquinate + Orthophosphate (R03083, EC 4.2.3.4). Catalysed by 3-dehydroquinate synthase: aroB (LMA04_10910).
Step 3: 3-Dehydroquinate <=> 3-Dehydroshikimate. 3-Dehydroquinate <=> 3-Dehydroshikimate + H2O (R03084, EC 4.2.1.10). Catalysed by 3-dehydroquinate dehydratase I: aroD (LMA04_16605); 3-dehydroquinate dehydratase II: LMA04_02540, aroQ (LMA04_10345).
Step 4: 3-Dehydroshikimate <=> Shikimate. Shikimate + NADP+ <=> 3-Dehydroshikimate + NADPH + H+ (R02413, EC 1.1.1.25). Catalysed by shikimate dehydrogenase: aroE (LMA04_10475).
Step 5: Shikimate => Shikimate 3-phosphate. ATP + Shikimate <=> ADP + Shikimate 3-phosphate (R02412, EC 2.7.1.71). Catalysed by shikimate kinase: aroL (LMA04_07725), aroK (LMA04_10915).
Step 6: Shikimate 3-phosphate <=> 5-O-(1-Carboxyvinyl)-3-phosphoshikimate. Phosphoenolpyruvate + Shikimate 3-phosphate <=> Orthophosphate + 5-O-(1-Carboxyvinyl)-3-phosphoshikimate (R03460, EC 2.5.1.19). Catalysed by 3-phosphoshikimate 1-carboxyvinyltransferase: aroA (LMA04_05095).
Step 7: 5-O-(1-Carboxyvinyl)-3-phosphoshikimate => Chorismate. 5-O-(1-Carboxyvinyl)-3-phosphoshikimate <=> Chorismate + Orthophosphate (R01714, EC 4.2.3.5). Catalysed by chorismate synthase: aroC (LMA04_18785).

[Tryptophan biosynthesis, chorismate => tryptophan (module M00023, complete in this genome)]
Step 1: Chorismate => Anthranilate. Chorismate + Ammonia <=> Anthranilate + Pyruvate + H2O (R00985, EC 4.1.3.27). Catalysed by anthranilate synthase component I: LMA04_01225; anthranilate synthase/phosphoribosyltransferase: trpD (LMA04_01220). Alternatively: Chorismate + L-Glutamine <=> Anthranilate + Pyruvate + L-Glutamate (R00986, EC 4.1.3.27). Catalysed by anthranilate synthase component I: LMA04_01225; anthranilate synthase/phosphoribosyltransferase: trpD.
Step 2: Anthranilate <=> N-(5-Phospho-D-ribosyl)anthranilate. N-(5-Phospho-D-ribosyl)anthranilate + Diphosphate <=> Anthranilate + 5-Phospho-alpha-D-ribose 1-diphosphate (R01073, EC 2.4.2.18). Catalysed by anthranilate synthase/phosphoribosyltransferase: trpD.
Step 3: N-(5-Phospho-D-ribosyl)anthranilate <=> 1-(2-Carboxyphenylamino)-1-deoxy-D-ribulose 5-phosphate (R03509, EC 5.3.1.24). Catalysed by indole-3-glycerol phosphate synthase / phosphoribosylanthranilate isomerase: trpCF (LMA04_01215).
Step 4: 1-(2-Carboxyphenylamino)-1-deoxy-D-ribulose 5-phosphate <=> Indoleglycerol phosphate. 1-(2-Carboxyphenylamino)-1-deoxy-D-ribulose 5-phosphate <=> Indoleglycerol phosphate + CO2 + H2O (R03508, EC 4.1.1.48). Catalysed by indole-3-glycerol phosphate synthase / phosphoribosylanthranilate isomerase: trpCF.
Step 5: Indoleglycerol phosphate <=> L-Tryptophan. L-Serine + Indoleglycerol phosphate <=> L-Tryptophan + D-Glyceraldehyde 3-phosphate + H2O (R02722, EC 4.2.1.20). Catalysed by tryptophan synthase alpha chain: trpA (LMA04_01205); tryptophan synthase beta chain: trpB (LMA04_01210).

[Phenylalanine biosynthesis, chorismate => phenylpyruvate => phenylalanine (module M00024, complete in this genome)]
Step 1: Chorismate <=> Prephenate (R01715, EC 5.4.99.5). Catalysed by chorismate mutase / prephenate dehydratase: pheA (LMA04_17240); chorismate mutase / prephenate dehydrogenase: tyrA (LMA04_17230).
Step 2: Prephenate => Phenylpyruvate. Prephenate <=> Phenylpyruvate + H2O + CO2 (R01373, EC 4.2.1.51). Catalysed by chorismate mutase / prephenate dehydratase: pheA.
Step 3: Phenylpyruvate <=> L-Phenylalanine. L-Phenylalanine + 2-Oxoglutarate <=> Phenylpyruvate + L-Glutamate (R00694, EC 2.6.1.1, 2.6.1.57, 2.6.1.9). Catalysed by aspartate aminotransferase: aspC (LMA04_05000); histidinol-phosphate aminotransferase: hisC (LMA04_19935); aromatic-amino-acid transaminase: tyrB (LMA04_14010).

[Tyrosine biosynthesis, chorismate => HPP => tyrosine (module M00025, complete in this genome)]
Step 1: Chorismate <=> Prephenate. Reaction R01715 (pheA, tyrA), as in step 1 of module M00024.
Step 2: Prephenate <=> 3-(4-Hydroxyphenyl)pyruvate. Prephenate + NAD+ <=> 3-(4-Hydroxyphenyl)pyruvate + CO2 + NADH + H+ (R01728, EC 1.3.1.12). Catalysed by chorismate mutase / prephenate dehydrogenase: tyrA.
Step 3: 3-(4-Hydroxyphenyl)pyruvate <=> L-Tyrosine. L-Tyrosine + 2-Oxoglutarate <=> 3-(4-Hydroxyphenyl)pyruvate + L-Glutamate (R00734, EC 2.6.1.1, 2.6.1.57, 2.6.1.9). Catalysed by aspartate aminotransferase: aspC; histidinol-phosphate aminotransferase: hisC; aromatic-amino-acid transaminase: tyrB.

[Further reactions]
Prephenate => L-Arogenate. Oxaloacetate + L-Arogenate <=> L-Aspartate + Prephenate (R01731, EC 2.6.1.57). Catalysed by aromatic-amino-acid transaminase: tyrB.
L-Arogenate => L-Phenylalanine. L-Arogenate <=> L-Phenylalanine + H2O + CO2 (R00691, EC 4.2.1.51). Catalysed by chorismate mutase / prephenate dehydratase: pheA.
Shikimate <=> 3-Dehydroshikimate. Shikimate + PQQ <=> 3-Dehydroshikimate + PQQH2 (R02415, EC 1.1.5.8). Catalysed by quinate dehydrogenase (quinone): LMA04_02065.
Indoleglycerol phosphate <=> Indole. Indoleglycerol phosphate <=> Indole + D-Glyceraldehyde 3-phosphate (R02340, EC 4.2.1.20). Catalysed by tryptophan synthase alpha chain: trpA; tryptophan synthase beta chain: trpB.
Indole => L-Tryptophan. L-Serine + Indole <=> L-Tryptophan + H2O (R00674, EC 4.2.1.20). Catalysed by tryptophan synthase alpha chain: trpA; tryptophan synthase beta chain: trpB.
Quinate <=> 3-Dehydroquinate. Quinate + PQQ <=> PQQH2 + 3-Dehydroquinate (R01873, EC 1.1.5.8). Catalysed by quinate dehydrogenase (quinone): LMA04_02065.

[Modules complete in this genome]
Shikimate pathway, phosphoenolpyruvate + erythrose-4P => chorismate (M00022)
Tryptophan biosynthesis, chorismate => tryptophan (M00023)
Phenylalanine biosynthesis, chorismate => phenylpyruvate => phenylalanine (M00024)
Tyrosine biosynthesis, chorismate => HPP => tyrosine (M00025)
